MapMan bin: Protein modification > phosphorylation > AGC protein kinase superfamily > protein kinase (PDK)
Species: Zostera marina
Database: MapMan bin assignment (PLAZA 5.0)
Identifier: 18.4.6.2
Parent bin: Protein modification > phosphorylation > AGC protein kinase superfamily

Genes assigned to this bin (2):
- Zosma01g42380
- Zosma03g37030
